Organism: Algoriphagus boseongensis. Proteins placed by automatic annotation (unreviewed entries).

Sub-pathway: L-glutamate 5-semialdehyde from L-glutamate
Step 1 of 2: glutamate 5-kinase (EC 2.7.2.11). Genes: proB (DFQ04_2489, A0A4R6T6W0)
  L-glutamate + ATP = L-glutamyl 5-phosphate + ADP [RHEA:14877]
Step 2 of 2: glutamate-5-semialdehyde dehydrogenase (EC 1.2.1.41). Genes: proA (DFQ04_2488, A0A4R6T6T2)
  L-glutamate 5-semialdehyde + phosphate + NADP(+) = L-glutamyl 5-phosphate + NADPH + H(+) [RHEA:19541]

Sub-pathway: L-proline from L-glutamate 5-semialdehyde
Step 1 of 1: pyrroline-5-carboxylate reductase (EC 1.5.1.2). Genes: proC (DFQ04_1068, A0A4V3D2K8)
  L-proline + NAD(+) = (S)-1-pyrroline-5-carboxylate + NADH + 2 H(+) [RHEA:14105]
  L-proline + NADP(+) = (S)-1-pyrroline-5-carboxylate + NADPH + 2 H(+) [RHEA:14109]

Not placed at a step:
Other members. Genes: DFQ04_2818 (A0A4R6T5K3)

Pathway: L-proline biosynthesis (amino-acid biosynthesis) in Algoriphagus boseongensis.
